# Cell wall organisation > sporopollenin > biosynthesis > long-chain fatty acid hydroxylase

Organism: Brassica rapa
Source: MapMan bin assignment (PLAZA 5.0)

Genes assigned to this bin (1):
- BraA07t31166Z

Identifier: 21.8.1.8
Parent bin: Cell wall organisation > sporopollenin > biosynthesis
